EMBL GEMs Streptomyces turgidiscabies Car8: Glyoxylate and dicarboxylate metabolism
Organism: Streptomyces turgidiscabies Car8
3 reactions and 5 genes.
The model file names no subsystems; reactions are grouped by the subsystem or pathway that their identifiers have in BiGG, VMH, KEGG or MetaCyc, so a group may be only a fragment of its pathway.

reaction | equation | compartment | EC | gene rule | PMID
Glycolate oxidase | Glycolate + O2 → Glyoxylate + Hydrogen peroxide | cytosol | 1.1.3.15 | PV735_RS25050 | -
Glyoxylate oxidase | Glyoxylate + H2O + Nicotinamide adenine dinucleotide → 2 H+ + Nicotinamide adenine dinucleotide - reduced + Oxalate | cytosol | - | PV735_RS08580 or exaC or PV735_RS35305 | -
Glycine oxidase | Glycine + H2O + O2 → Glyoxylate + Hydrogen peroxide + Ammonium | cytosol | 1.4.3.19, 1.4.3.3 | PV735_RS01355 | -